Reactions with no subsystem in Saccharomyces eubayanus (part 19 of 20)
Subsystem of ecModel_batch_improved (Yeast-Species-GEMs, ec_Saccharomyces_eubayanus_GEM), a genome-scale metabolic model of Saccharomyces eubayanus. It holds 3516 reactions and 650 genes.

- zymosteryl oleate [endoplasmic reticulum membrane] => zymosteryl oleate [cell envelope]. zymosteryl oleate transport, ER membrane-cell envelope, no gene assigned.
- zymosteryl oleate [cell envelope] => zymosteryl oleate [endoplasmic reticulum membrane]. zymosteryl oleate transport, ER membrane-cell envelope (reversible), no gene assigned.
- 1-acylglycerophosphocholine (16:0) [endoplasmic reticulum membrane] => 1-acylglycerophosphocholine (16:0) [lipid particle]. 1-acylglycerophosphocholine (16:0) transport, ER membrane-lipid particle, no gene assigned.
- 1-acylglycerophosphocholine (16:0) [lipid particle] => 1-acylglycerophosphocholine (16:0) [endoplasmic reticulum membrane]. 1-acylglycerophosphocholine (16:0) transport, ER membrane-lipid particle (reversible), no gene assigned.
- 1-acylglycerophosphocholine (16:1) [endoplasmic reticulum membrane] => 1-acylglycerophosphocholine (16:1) [lipid particle]. 1-acylglycerophosphocholine (16:1) transport, ER membrane-lipid particle, no gene assigned.
- 1-acylglycerophosphocholine (16:1) [lipid particle] => 1-acylglycerophosphocholine (16:1) [endoplasmic reticulum membrane]. 1-acylglycerophosphocholine (16:1) transport, ER membrane-lipid particle (reversible), no gene assigned.
- 1-acylglycerophosphocholine (18:0) [endoplasmic reticulum membrane] => 1-acylglycerophosphocholine (18:0) [lipid particle]. 1-acylglycerophosphocholine (18:0) transport, ER membrane-lipid particle, no gene assigned.
- 1-acylglycerophosphocholine (18:0) [lipid particle] => 1-acylglycerophosphocholine (18:0) [endoplasmic reticulum membrane]. 1-acylglycerophosphocholine (18:0) transport, ER membrane-lipid particle (reversible), no gene assigned.
- 1-acylglycerophosphocholine (18:1) [endoplasmic reticulum membrane] => 1-acylglycerophosphocholine (18:1) [lipid particle]. 1-acylglycerophosphocholine (18:1) transport, ER membrane-lipid particle, no gene assigned.
- 1-acylglycerophosphocholine (18:1) [lipid particle] => 1-acylglycerophosphocholine (18:1) [endoplasmic reticulum membrane]. 1-acylglycerophosphocholine (18:1) transport, ER membrane-lipid particle (reversible), no gene assigned.
- 1-acylglycerophosphoethanolamine (16:0) [endoplasmic reticulum membrane] => 1-acylglycerophosphoethanolamine (16:0) [lipid particle]. 1-acylglycerophosphoethanolamine (16:0) transport, ER membrane-lipid particle, no gene assigned.
- 1-acylglycerophosphoethanolamine (16:0) [lipid particle] => 1-acylglycerophosphoethanolamine (16:0) [endoplasmic reticulum membrane]. 1-acylglycerophosphoethanolamine (16:0) transport, ER membrane-lipid particle (reversible), no gene assigned.
- 1-acylglycerophosphoethanolamine (16:1) [endoplasmic reticulum membrane] => 1-acylglycerophosphoethanolamine (16:1) [lipid particle]. 1-acylglycerophosphoethanolamine (16:1) transport, ER membrane-lipid particle, no gene assigned.
- 1-acylglycerophosphoethanolamine (16:1) [lipid particle] => 1-acylglycerophosphoethanolamine (16:1) [endoplasmic reticulum membrane]. 1-acylglycerophosphoethanolamine (16:1) transport, ER membrane-lipid particle (reversible), no gene assigned.
- 1-acylglycerophosphoethanolamine (18:0) [endoplasmic reticulum membrane] => 1-acylglycerophosphoethanolamine (18:0) [lipid particle]. 1-acylglycerophosphoethanolamine (18:0) transport, ER membrane-lipid particle, no gene assigned.
- 1-acylglycerophosphoethanolamine (18:0) [lipid particle] => 1-acylglycerophosphoethanolamine (18:0) [endoplasmic reticulum membrane]. 1-acylglycerophosphoethanolamine (18:0) transport, ER membrane-lipid particle (reversible), no gene assigned.
- 1-acylglycerophosphoethanolamine (18:1) [endoplasmic reticulum membrane] => 1-acylglycerophosphoethanolamine (18:1) [lipid particle]. 1-acylglycerophosphoethanolamine (18:1) transport, ER membrane-lipid particle, no gene assigned.
- 1-acylglycerophosphoethanolamine (18:1) [lipid particle] => 1-acylglycerophosphoethanolamine (18:1) [endoplasmic reticulum membrane]. 1-acylglycerophosphoethanolamine (18:1) transport, ER membrane-lipid particle (reversible), no gene assigned.
- 0.527012 Ala-tRNA(Ala) + 0.184592 Arg-tRNA(Arg) + 0.11682 Asn-tRNA(Asn) + 0.341731 Asp-tRNA(Asp) + 0.00758126 Cys-tRNA(Cys) + 0.12107 Gln-tRNA(Gln) + 0.34667 Glu-tRNA(Glu) + 0.333575 Gly-tRNA(Gly) + 0.0761572 His-tRNA(His) + 0.22135 Ile-tRNA(Ile) + 0.340467 Leu-tRNA(Leu) + 0.328751 Lys-tRNA(Lys) + 0.0582379 Met-tRNA(Met) + 0.153808 Phe-tRNA(Phe) + 0.189187 Pro-tRNA(Pro) + 0.212964 Ser-tRNA(Ser) + 0.219857 Thr-tRNA(Thr) + 0.0326224 Trp-tRNA(Trp) + 0.117165 Tyr-tRNA(Tyr) + 0.30394 Val-tRNA(Val) => 0.527012 tRNA(Ala) + 0.184592 tRNA(Arg) + 0.11682 tRNA(Asn) + 0.341731 tRNA(Asp) + 0.00758126 tRNA(Cys) + 0.12107 tRNA(Gln) + 0.34667 tRNA(Glu) + 0.333575 tRNA(Gly) + 0.0761572 tRNA(His) + 0.22135 tRNA(Ile) + 0.340467 tRNA(Leu) + 0.328751 tRNA(Lys) + 0.0582379 tRNA(Met) + 0.153808 tRNA(Phe) + 0.189187 tRNA(Pro) + 0.212964 tRNA(Ser) + 0.219857 tRNA(Thr) + 0.0326224 tRNA(Trp) + 0.117165 tRNA(Tyr) + 0.30394 tRNA(Val) + protein in the cytoplasm. protein pseudoreaction, no gene assigned.
- H+ + tRNA(Arg) + L-Arginyl-protein => Arg-tRNA(Arg) + Protein in the cytoplasm. L-arginyl-tRNA(Arg):protein arginyltransferase (reversible) (EC 2.3.2.8), encoded by A0A0L8RIZ9_SACEU. NOTES: added after new annotation (PR #142)
- Arg-tRNA(Arg) + Protein => H+ + tRNA(Arg) + L-Arginyl-protein in the cytoplasm. L-arginyl-tRNA(Arg):protein arginyltransferase (EC 2.3.2.8), encoded by A0A0L8RIZ9_SACEU. NOTES: added after new annotation (PR #142)
- (R)-acetoin + NAD => H+ + NADH + diacetyl in the cytoplasm. (R)-Acetoin:NAD+ oxidoreductase (EC 1.1.1.303), encoded by A0A0L8RQ96_SACEU. NOTES: added after new annotation (PR #142)
- H+ + NADH + diacetyl => (R)-acetoin + NAD in the cytoplasm. (R)-Acetoin:NAD+ oxidoreductase (reversible) (EC 1.1.1.303), encoded by A0A0L8RQ96_SACEU. NOTES: added after new annotation (PR #142)
- (R)-acetoin [cytoplasm] + H+ [cytoplasm] => H+ [nucleus] + (R)-acetoin [nucleus]. (R)-acetoin transport, no gene assigned. NOTES: added after Gapfilling (PR #185); MNXR95426
- NAD [nucleus] + (R)-acetoin [nucleus] => H+ [cytoplasm] + diacetyl [nucleus] + NADH [nucleus]. Probable diacetyl reductase [(R)-acetoin forming] 2 (EC 1.1.1.303), encoded by A0A0L8RQ96_SACEU. NOTES: added after new annotation (PR #142)
- H+ [cytoplasm] + diacetyl [nucleus] + NADH [nucleus] => NAD [nucleus] + (R)-acetoin [nucleus]. Probable diacetyl reductase [(R)-acetoin forming] 2 (EC 1.1.1.303) (reversible), encoded by A0A0L8RQ96_SACEU. NOTES: added after new annotation (PR #142)
- H+ [nucleus] + (R)-acetoin [nucleus] => (R)-acetoin [cytoplasm] + H+ [cytoplasm]. (R)-acetoin transport (reversible), no gene assigned. NOTES: added after Gapfilling (PR #185); MNXR95426
- (R)-acetoin + CoA + NAD => acetaldehyde + acetyl-CoA + H+ + NADH in the cytoplasm. acetyl-CoA:acetoin O-acetyltransferase (EC 2.3.1.190), no gene assigned. NOTES: added after Gapfilling;
- H2O + ADP-D-ribose 1''-phosphate => phosphate + ADP-ribose in the cytoplasm. ADP-ribose 1''-phosphate phosphatase (EC 3.1.3.84) (EC 3.2.2.-) ([Protein ADP-ribosylglutamate] hydrolase), encoded by A0A0L8RNW9_SACEU or A0A0L8RDX1_SACEU. NOTES: added after new annotation (PR #142)
- H2O + ADP-ribose => AMP + 2 H+ + D-ribofuranose 5-phosphate in the cytoplasm. ADP-ribose pyrophosphatase (EC 3.6.1.13) (ADP-ribose diphosphatase) (ADP-ribose phosphohydrolase) (Adenosine diphosphoribose pyrophosphatase) (ADPR-PPase), encoded by A0A0L8RMP2_SACEU. NOTES: added after new annotation (PR #142)
- AMP + 2 H+ + D-ribofuranose 5-phosphate => H2O + ADP-ribose in the cytoplasm. ADP-ribose pyrophosphatase (EC 3.6.1.13) (ADP-ribose diphosphatase) (ADP-ribose phosphohydrolase) (Adenosine diphosphoribose pyrophosphatase) (ADPR-PPase) (reversible), encoded by A0A0L8RMP2_SACEU. NOTES: added after new annotation (PR #142)
- ADP-ribose [cytoplasm] => ADP-ribose [nucleus]. ADP-ribose transport, no gene assigned. NOTES: added after Gapfilling (PR #185); MNXR95481
- ADP-ribose [nucleus] => ADP-ribose [cytoplasm]. ADP-ribose transport (reversible), no gene assigned. NOTES: added after Gapfilling (PR #185); MNXR95481
- phosphate + ADP-ribose => H2O + ADP-D-ribose 1''-phosphate in the cytoplasm. ADP-ribose 1''-phosphate phosphatase (EC 3.1.3.84) (EC 3.2.2.-) ([Protein ADP-ribosylglutamate] hydrolase) (reversible), encoded by A0A0L8RNW9_SACEU or A0A0L8RDX1_SACEU. NOTES: added after new annotation (PR #142)
- ATP + CoA + Oxalate => AMP + diphosphate + Oxalyl-CoA in the peroxisome. oxalate:CoA ligase (AMP-forming) (EC 6.-.-.-), encoded by A0A0L8RM42_SACEU. NOTES: added after new annotation (PR #142)
- AMP + diphosphate + Oxalyl-CoA => ATP + CoA + Oxalate in the peroxisome. oxalate:CoA ligase (AMP-forming) (reversible) (EC 6.-.-.-), encoded by A0A0L8RM42_SACEU. NOTES: added after new annotation (PR #142)
- cholesterol [endoplasmic reticulum] => cholesterol [endoplasmic reticulum membrane]. Probable ATP-dependent permease, encoded by A0A0L8RMK9_SACEU. NOTES: added after new annotation (PR #142)
- cholesterol [endoplasmic reticulum membrane] => cholesterol [endoplasmic reticulum]. Probable ATP-dependent permease (reversible), encoded by A0A0L8RMK9_SACEU. NOTES: added after new annotation (PR #142)
- NAD + 3-chlorobenzyl alcohol => H+ + NADH + 3-chlorobenzaldehyde in the cytoplasm. Putative aryl-alcohol dehydrogenase AAD3 (EC 1.1.1.-), encoded by A0A0L8RBV1_SACEU or A0A0L8RAL2_SACEU. NOTES: added after new annotation (PR #142)
- H+ + NADH + 3-chlorobenzaldehyde => NAD + 3-chlorobenzyl alcohol in the cytoplasm. Putative aryl-alcohol dehydrogenase AAD3 (EC 1.1.1.-) (reversible), encoded by A0A0L8RBV1_SACEU or A0A0L8RAL2_SACEU. NOTES: added after new annotation (PR #142)
- NAD + 3-hydroxybenzyl alcohol => H+ + NADH + 3-hydroxybenzaldehyde in the cytoplasm. Putative aryl-alcohol dehydrogenase AAD3 (EC 1.1.1.-), encoded by A0A0L8RBV1_SACEU or A0A0L8RAL2_SACEU. NOTES: added after new annotation (PR #142)
- H+ + NADH + 3-hydroxybenzaldehyde => NAD + 3-hydroxybenzyl alcohol in the cytoplasm. Putative aryl-alcohol dehydrogenase AAD3 (EC 1.1.1.-) (reversible), encoded by A0A0L8RBV1_SACEU or A0A0L8RAL2_SACEU. NOTES: added after new annotation (PR #142)
- NAD + 3-methylbenzyl alcohol => H+ + NADH + 3-methylbenzaldehyde in the cytoplasm. Putative aryl-alcohol dehydrogenase AAD3 (EC 1.1.1.-), encoded by A0A0L8RBV1_SACEU or A0A0L8RAL2_SACEU. NOTES: added after new annotation (PR #142)
- H+ + NADH + 3-methylbenzaldehyde => NAD + 3-methylbenzyl alcohol in the cytoplasm. Putative aryl-alcohol dehydrogenase AAD3 (EC 1.1.1.-) (reversible), encoded by A0A0L8RBV1_SACEU or A0A0L8RAL2_SACEU. NOTES: added after new annotation (PR #142)
- NAD + 4-isopropylbenzyl alcohol => H+ + NADH + p-cumic aldehyde in the cytoplasm. Putative aryl-alcohol dehydrogenase AAD3 (EC 1.1.1.-), encoded by A0A0L8RBV1_SACEU or A0A0L8RAL2_SACEU. NOTES: added after new annotation (PR #142)
- H+ + NADH + p-cumic aldehyde => NAD + 4-isopropylbenzyl alcohol in the cytoplasm. Putative aryl-alcohol dehydrogenase AAD3 (EC 1.1.1.-) (reversible), encoded by A0A0L8RBV1_SACEU or A0A0L8RAL2_SACEU. NOTES: added after new annotation (PR #142)
- NAD + 4-methylbenzyl alcohol => H+ + NADH + 4-methylbenzaldehyde in the cytoplasm. Putative aryl-alcohol dehydrogenase AAD3 (EC 1.1.1.-), encoded by A0A0L8RBV1_SACEU or A0A0L8RAL2_SACEU. NOTES: added after new annotation (PR #142)
- H+ + NADH + 4-methylbenzaldehyde => NAD + 4-methylbenzyl alcohol in the cytoplasm. Putative aryl-alcohol dehydrogenase AAD3 (EC 1.1.1.-) (reversible), encoded by A0A0L8RBV1_SACEU or A0A0L8RAL2_SACEU. NOTES: added after new annotation (PR #142)
- NAD + benzyl alcohol => H+ + NADH + benzaldehyde in the cytoplasm. Benzyl alcohol:NAD+ oxidoreductase (EC 1.1.1.-), encoded by A0A0L8RBV1_SACEU or A0A0L8RAL2_SACEU. NOTES: added after new annotation (PR #142)
- H+ + NADH + benzaldehyde => NAD + benzyl alcohol in the cytoplasm. Benzyl alcohol:NAD+ oxidoreductase (reversible) (EC 1.1.1.-), encoded by A0A0L8RBV1_SACEU or A0A0L8RAL2_SACEU. NOTES: added after new annotation (PR #142)
- 4a-Hydroxytetrahydrobiopterin => H2O + Dihydrobiopterin in the mitochondrion. 4a-hydroxytetrahydrobiopterin hydro-lyase (EC 4.2.1.96), encoded by A0A0L8RBB1_SACEU. NOTES: added after new annotation (PR #142)
- H2O + Dihydrobiopterin => 4a-Hydroxytetrahydrobiopterin in the mitochondrion. 4a-hydroxytetrahydrobiopterin hydro-lyase (reversible) (EC 4.2.1.96), encoded by A0A0L8RBB1_SACEU. NOTES: added after new annotation (PR #142)
- H2O + 2-deoxy-D-glucose 6-phosphate => phosphate + 2-deoxy-D-glucose in the cytoplasm. 2-Deoxy-D-glucose 6-phosphate phosphohydrolase (EC 3.1.3.68), encoded by A0A0L8RKJ6_SACEU or A0A0L8RHY0_SACEU. NOTES: added after new annotation (PR #142)
- phosphate + 2-deoxy-D-glucose => H2O + 2-deoxy-D-glucose 6-phosphate in the cytoplasm. 2-Deoxy-D-glucose 6-phosphate phosphohydrolase (reversible) (EC 3.1.3.68), encoded by A0A0L8RKJ6_SACEU or A0A0L8RHY0_SACEU. NOTES: added after new annotation (PR #142)
- Zn(2+) [cytoplasm] => Zn(2+) [endoplasmic reticulum]. Zinc transporter YKE4, encoded by A0A0L8RI61_SACEU. NOTES: added after new annotation (PR #142)
- Zn(2+) [endoplasmic reticulum] => Zn(2+) [cytoplasm]. Zinc transporter YKE4 (reversible), encoded by A0A0L8RI61_SACEU. NOTES: added after new annotation (PR #142)
- H+ [cytoplasm] + Zn(2+) [cytoplasm] => H+ [extracellular] + Zn(2+) [extracellular]. Zn(2+) transport (reversible), encoded by A0A0L8REM5_SACEU or A0A0L8RIX3_SACEU. NOTES:added for BiomassUpdate (PR #174)
- H+ [extracellular] + Zn(2+) [extracellular] => H+ [cytoplasm] + Zn(2+) [cytoplasm]. Zn(2+) transport, encoded by A0A0L8REM5_SACEU or A0A0L8RIX3_SACEU. NOTES:added for BiomassUpdate (PR #174)
- Zn(2+) [mitochondrion] => Zn(2+) [vacuole]. Zinc transporter YKE4, encoded by A0A0L8RBI1_SACEU or A0A0L8RDQ8_SACEU. NOTES: added after new annotation (PR #142)
- Zn(2+) [vacuole] => Zn(2+) [mitochondrion]. Zinc transporter YKE4 (reversible), encoded by A0A0L8RBI1_SACEU or A0A0L8RDQ8_SACEU. NOTES: added after new annotation (PR #142)
- ATP [cytoplasm] + H2O [cytoplasm] + sterols [extracellular] => ADP [cytoplasm] + H+ [cytoplasm] + phosphate [cytoplasm] + sterols [cytoplasm]. Broad-range acid phosphatase DET1 (EC 3.1.3.-) (Decreased ergosterol transport protein 1), encoded by A0A0L8RN69_SACEU or A0A0L8RII3_SACEU. NOTES: added after new annotation (PR #142)
- ADP [cytoplasm] + H+ [cytoplasm] + phosphate [cytoplasm] + sterols [cytoplasm] => ATP [cytoplasm] + H2O [cytoplasm] + sterols [extracellular]. Broad-range acid phosphatase DET1 (EC 3.1.3.-) (Decreased ergosterol transport protein 1) (reversible), encoded by A0A0L8RN69_SACEU or A0A0L8RII3_SACEU. NOTES: added after new annotation (PR #142)
- H2O + 2-Phenylacetamide => ammonium + phenylacetic acid in the cytoplasm. 2-phenylacetamide amidohydrolase (EC 3.5.1.4), encoded by Saccharomyces_eubayanus@Seq_2450. NOTES: added after new annotation (PR #142)
- H+ + phenylacetic acid => 4-hydroxyphenyl acetate in the cytoplasm. R06790, no gene assigned. NOTES: metabolites observed in metabolomics data (PR #156)
- ammonium + phenylacetic acid => H2O + 2-Phenylacetamide in the cytoplasm. 2-phenylacetamide amidohydrolase (reversible) (EC 3.5.1.4), encoded by Saccharomyces_eubayanus@Seq_2450. NOTES: added after new annotation (PR #142)
- H2O + Monocarboxylic acid amide => ammonium + Carboxylate in the cytoplasm. Monocarboxylic acid amide amidohydrolase (EC 3.5.1.4), encoded by Saccharomyces_eubayanus@Seq_2450. NOTES: added after new annotation (PR #142)
- ammonium + Carboxylate => H2O + Monocarboxylic acid amide in the cytoplasm. Monocarboxylic acid amide amidohydrolase (reversible) (EC 3.5.1.4), encoded by Saccharomyces_eubayanus@Seq_2450. NOTES: added after new annotation (PR #142)
- ammonium + Acrylic acid => H2O + Acrylamide in the cytoplasm. Probable amidase (EC 3.5.1.4), encoded by Saccharomyces_eubayanus@Seq_2450. NOTES: added after new annotation (PR #142)
- H2O + Acrylamide => ammonium + Acrylic acid in the cytoplasm. Probable amidase (EC 3.5.1.4) (reversible), encoded by Saccharomyces_eubayanus@Seq_2450. NOTES: added after new annotation (PR #142)
- H2O + Benzamide => ammonium + Benzoate in the cytoplasm. Acylamide aminohydrolase (EC 3.5.1.4), encoded by Saccharomyces_eubayanus@Seq_2450. NOTES: added after new annotation (PR #142)
- ammonium + Benzoate => H2O + Benzamide in the cytoplasm. Acylamide aminohydrolase (reversible) (EC 3.5.1.4), encoded by Saccharomyces_eubayanus@Seq_2450. NOTES: added after new annotation (PR #142)
- ATP + D-gluconate => 6-phospho-D-gluconate + ADP + H+ in the cytoplasm. ATP:D-Gluconate 6-phosphotransferase (EC 2.7.1.12), encoded by A0A0L8RNR9_SACEU. NOTES: added after new annotation (PR #142)
- 6-phospho-D-gluconate + ADP + H+ => ATP + D-gluconate in the cytoplasm. ATP:D-Gluconate 6-phosphotransferase (EC 2.7.1.12), no gene assigned. NOTES: metabolites observed in metabolomics data (PR #156)
- 6-phospho-D-gluconate => phosphate + D-gluconate in the cytoplasm. 6-phosphogluconate phosphatase (EC 3.1.3.-, 3.1.3.2, 3.1.3.29), no gene assigned. NOTES: metabolites observed in metabolomics data (PR #156)
- 6-phospho-D-gluconate [cytoplasm] + H+ [cytoplasm] => H+ [extracellular] + 6-phospho-D-gluconate [extracellular]. 6-Phospho-D-gluconate transport in/out via proton symport (reversible), no gene assigned. NOTES: added after the Biolog update (PR #149); seed:rxn05482;6-phospho-D-gluconate_P Source
- H+ [extracellular] + 6-phospho-D-gluconate [extracellular] => 6-phospho-D-gluconate [cytoplasm] + H+ [cytoplasm]. 6-Phospho-D-gluconate transport in/out via proton symport, no gene assigned. NOTES: added after the Biolog update (PR #149); seed:rxn05482;6-phospho-D-gluconate_P Source
- Acyl-CoA + 1-acyl-sn-glycerol 3-phosphate => CoA + 1,2-diacyl-sn-glycerol 3-phosphate in the endoplasmic reticulum. acyl-CoA:sn-glycerol-3-phosphate 1-O-acyltransferase (EC 2.3.1.51), encoded by A0A0L8RAG3_SACEU or A0A0L8RNS7_SACEU or Saccharomyces_eubayanus@Seq_3463. NOTES: added after new annotation (PR #142)
- CoA + 1,2-diacyl-sn-glycerol 3-phosphate => Acyl-CoA + 1-acyl-sn-glycerol 3-phosphate in the endoplasmic reticulum. acyl-CoA:sn-glycerol-3-phosphate 1-O-acyltransferase (reversible) (EC 2.3.1.51), encoded by A0A0L8RAG3_SACEU or A0A0L8RNS7_SACEU or Saccharomyces_eubayanus@Seq_3463. NOTES: added after new annotation (PR #142)
- D-glyceraldehyde + H2O + NAD => 2 H+ + NADH + D-Glycerate in the cytoplasm. D-Glyceraldehyde:NAD+ oxidoreductase (EC 1.2.1.3), encoded by A0A0L8RDC9_SACEU. NOTES: added after new annotation (PR #142)
- 2 H+ + NADH + D-Glycerate => D-glyceraldehyde + H2O + NAD in the cytoplasm. D-Glyceraldehyde:NAD+ oxidoreductase (reversible) (EC 1.2.1.3), encoded by A0A0L8RDC9_SACEU. NOTES: added after new annotation (PR #142)
- H2O + NAD + 2-Propynal => 2 H+ + NADH + Propynoate in the cytoplasm. 2-Propyn-1-al:NAD+ oxidoreductase (EC 1.2.1.3), encoded by A0A0L8RDC9_SACEU. NOTES: added after new annotation (PR #142)
- 2 H+ + NADH + Propynoate => H2O + NAD + 2-Propynal in the cytoplasm. 2-Propyn-1-al:NAD+ oxidoreductase (reversible) (EC 1.2.1.3), encoded by A0A0L8RDC9_SACEU. NOTES: added after new annotation (PR #142)
- 2 H2O + NAD + D-Glucuronolactone => 3 H+ + NADH + D-Glucarate in the cytoplasm. D-Glucuronolactone:NAD+ oxidoreductase (EC 1.2.1.3), encoded by A0A0L8RDC9_SACEU. NOTES: added after new annotation (PR #142)
- 3 H+ + NADH + D-Glucarate => 2 H2O + NAD + D-Glucuronolactone in the cytoplasm. D-Glucuronolactone:NAD+ oxidoreductase (reversible) (EC 1.2.1.3), encoded by A0A0L8RDC9_SACEU. NOTES: added after new annotation (PR #142)
- H2O + NAD + 4-Trimethylammoniobutanal => H+ + NADH + 4-Trimethylammoniobutanoate in the cytoplasm. 4-Trimethylammoniobutanal:NAD+ 1-oxidoreductase; 4-Trimethylammoniobutanal:NAD+ oxidoreductase (EC 1.2.1.3), encoded by A0A0L8RDC9_SACEU. NOTES: added after new annotation (PR #142)
- H+ + NADH + 4-Trimethylammoniobutanoate => H2O + NAD + 4-Trimethylammoniobutanal in the cytoplasm. 4-Trimethylammoniobutanal:NAD+ 1-oxidoreductase; 4-Trimethylammoniobutanal:NAD+ oxidoreductase (reversible) (EC 1.2.1.3), encoded by A0A0L8RDC9_SACEU. NOTES: added after new annotation (PR #142)
- H2O + NAD + (S)-Methylmalonate semialdehyde => 2 H+ + NADH + Methylmalonate in the cytoplasm. (S)-Methylmalonate semialdehyde:NAD+ oxidoreductase (EC 1.2.1.3), encoded by A0A0L8RDC9_SACEU. NOTES: added after new annotation (PR #142)
- 2 H+ + NADH + Methylmalonate => H2O + NAD + (S)-Methylmalonate semialdehyde in the cytoplasm. (S)-Methylmalonate semialdehyde:NAD+ oxidoreductase (reversible) (EC 1.2.1.3), encoded by A0A0L8RDC9_SACEU. NOTES: added after new annotation (PR #142)
- H2O + NAD + Imidazole-4-acetaldehyde => H+ + NADH + Imidazole-4-acetate in the cytoplasm. Imidazole acetaldehyde:NAD+ oxidoreductase (EC 1.2.1.3), encoded by A0A0L8RDC9_SACEU. NOTES: added after new annotation (PR #142)
- H+ + NADH + Imidazole-4-acetate => H2O + NAD + Imidazole-4-acetaldehyde in the cytoplasm. Imidazole acetaldehyde:NAD+ oxidoreductase (reversible) (EC 1.2.1.3), encoded by A0A0L8RDC9_SACEU. NOTES: added after new annotation (PR #142)
- H2O + NAD + 3alpha,7alpha-Dihydroxy-5beta-cholestan-26-al => 2 H+ + NADH + 3alpha,7alpha-Dihydroxy-5beta-cholestanate in the cytoplasm. 3alpha,7alpha-Dihydroxy-5beta-cholestan-26-al:NAD+ oxidoreductase (EC 1.2.1.3), encoded by A0A0L8RDC9_SACEU. NOTES: added after new annotation (PR #142)
- 2 H+ + NADH + 3alpha,7alpha-Dihydroxy-5beta-cholestanate => H2O + NAD + 3alpha,7alpha-Dihydroxy-5beta-cholestan-26-al in the cytoplasm. 3alpha,7alpha-Dihydroxy-5beta-cholestan-26-al:NAD+ oxidoreductase (reversible) (EC 1.2.1.3), encoded by A0A0L8RDC9_SACEU. NOTES: added after new annotation (PR #142)
- H2O + NAD + 5-Hydroxyindoleacetaldehyde => H+ + NADH + 5-Hydroxyindoleacetate in the cytoplasm. 5-Hydroxyindoleacetaldehyde:NAD+ oxidoreductase (EC 1.2.1.3), encoded by A0A0L8RDC9_SACEU. NOTES: added after new annotation (PR #142)
- H+ + NADH + 5-Hydroxyindoleacetate => H2O + NAD + 5-Hydroxyindoleacetaldehyde in the cytoplasm. 5-Hydroxyindoleacetaldehyde:NAD+ oxidoreductase (reversible) (EC 1.2.1.3), encoded by A0A0L8RDC9_SACEU. NOTES: added after new annotation (PR #142)
- H2O + NAD + N4-Acetylaminobutanal => 2 H+ + NADH + 4-Acetamidobutanoate in the cytoplasm. N4-Acetylaminobutanal:NAD+ oxidoreductase (EC 1.2.1.3), encoded by A0A0L8RDC9_SACEU. NOTES: added after new annotation (PR #142)
- 2 H+ + NADH + 4-Acetamidobutanoate => H2O + NAD + N4-Acetylaminobutanal in the cytoplasm. N4-Acetylaminobutanal:NAD+ oxidoreductase (reversible) (EC 1.2.1.3), encoded by A0A0L8RDC9_SACEU. NOTES: added after new annotation (PR #142)
- H2O + trans-3-Chloroallyl aldehyde => 2 H+ + trans-3-Chloroacrylic acid in the cytoplasm. Fatty aldehyde dehydrogenase HFD1 (EC 1.2.1.3), encoded by A0A0L8RDC9_SACEU. NOTES: added after new annotation (PR #142)
- 2 H+ + trans-3-Chloroacrylic acid => H2O + trans-3-Chloroallyl aldehyde in the cytoplasm. Fatty aldehyde dehydrogenase HFD1 (EC 1.2.1.3) (reversible), encoded by A0A0L8RDC9_SACEU. NOTES: added after new annotation (PR #142)
- H2O + cis-3-Chloroallyl aldehyde => 2 H+ + cis-3-Chloroacrylic acid in the cytoplasm. Fatty aldehyde dehydrogenase HFD1 (EC 1.2.1.3), encoded by A0A0L8RDC9_SACEU. NOTES: added after new annotation (PR #142)
- 2 H+ + cis-3-Chloroacrylic acid => H2O + cis-3-Chloroallyl aldehyde in the cytoplasm. Fatty aldehyde dehydrogenase HFD1 (EC 1.2.1.3) (reversible), encoded by A0A0L8RDC9_SACEU. NOTES: added after new annotation (PR #142)
- H2O + NAD + Chloroacetaldehyde => H+ + NADH + Chloroacetic acid in the cytoplasm. Chloroacetaldehyde:NAD+ oxidoreductase (EC 1.2.1.3), encoded by A0A0L8RDC9_SACEU. NOTES: added after new annotation (PR #142)
- H+ + NADH + Chloroacetic acid => H2O + NAD + Chloroacetaldehyde in the cytoplasm. Chloroacetaldehyde:NAD+ oxidoreductase (reversible) (EC 1.2.1.3), encoded by A0A0L8RDC9_SACEU. NOTES: added after new annotation (PR #142)
- H2O + NAD + Perillyl aldehyde => H+ + NADH + Perillic acid in the cytoplasm. Aldehyde:NAD+ oxidoreductase (EC 1.2.1.3), encoded by A0A0L8RDC9_SACEU. NOTES: added after new annotation (PR #142)
- H+ + NADH + Perillic acid => H2O + NAD + Perillyl aldehyde in the cytoplasm. Aldehyde:NAD+ oxidoreductase (reversible) (EC 1.2.1.3), encoded by A0A0L8RDC9_SACEU. NOTES: added after new annotation (PR #142)
- H2O + NAD + 2-trans,6-trans-Farnesal => H+ + NADH + Farnesoic acid in the cytoplasm. farnesal:NAD+ oxidoreductase (EC 1.2.1.3), encoded by A0A0L8RDC9_SACEU. NOTES: added after new annotation (PR #142)
- H+ + NADH + Farnesoic acid => H2O + NAD + 2-trans,6-trans-Farnesal in the cytoplasm. farnesal:NAD+ oxidoreductase (reversible) (EC 1.2.1.3), encoded by A0A0L8RDC9_SACEU. NOTES: added after new annotation (PR #142)
- Mg(2+) [cytoplasm] => Mg(2+) [mitochondrion]. Magnesium transporter MRS2, mitochondrial (RNA-splicing protein MRS2), encoded by Saccharomyces_eubayanus@Seq_468 or A0A0L8RAN4_SACEU. NOTES: added after new annotation (PR #142)
- Mg(2+) [mitochondrion] => Mg(2+) [cytoplasm]. Magnesium transporter MRS2, mitochondrial (RNA-splicing protein MRS2) (reversible), encoded by Saccharomyces_eubayanus@Seq_468 or A0A0L8RAN4_SACEU. NOTES: added after new annotation (PR #142)
- H+ [cytoplasm] + Mg(2+) [cytoplasm] => H+ [extracellular] + Mg(2+) [extracellular]. Mg(2+) transport (reversible), encoded by A0A0L8RJX0_SACEU or A0A0L8RK29_SACEU or A0A0L8RJX0_SACEU or A0A0L8RN80_SACEU or A0A0L8RI56_SACEU or A0A0L8RFY0_SACEU or A0A0L8RMB0_SACEU or A0A0L8RL44_SACEU or A0A0L8RE62_SACEU or A0A0L8RPE7_SACEU or A0A0L8RKU8_SACEU or A0A0L8RE62_SACEU or A0A0L8RMK4_SACEU. NOTES:added for BiomassUpdate (PR #174)
- H+ [extracellular] + Mg(2+) [extracellular] => H+ [cytoplasm] + Mg(2+) [cytoplasm]. Mg(2+) transport, encoded by A0A0L8RJX0_SACEU or A0A0L8RK29_SACEU or A0A0L8RJX0_SACEU or A0A0L8RN80_SACEU or A0A0L8RI56_SACEU or A0A0L8RFY0_SACEU or A0A0L8RMB0_SACEU or A0A0L8RL44_SACEU or A0A0L8RE62_SACEU or A0A0L8RPE7_SACEU or A0A0L8RKU8_SACEU or A0A0L8RE62_SACEU or A0A0L8RMK4_SACEU. NOTES:added for BiomassUpdate (PR #174)
- chitin + H2O => N-Acetyl-D-glucosamine in the cytoplasm. [1,4-(N-Acetyl-beta-D-glucosaminyl)]n glycanohydrolase (EC 3.2.1.14), encoded by A0A0L8RP45_SACEU or A0A0L8RFG6_SACEU. NOTES: added after new annotation (PR #142)
- N-Acetyl-D-glucosamine => chitin + H2O in the cytoplasm. [1,4-(N-Acetyl-beta-D-glucosaminyl)]n glycanohydrolase (reversible) (EC 3.2.1.14), encoded by A0A0L8RP45_SACEU or A0A0L8RFG6_SACEU. NOTES: added after new annotation (PR #142)
- ATP [cytoplasm] + H2O [cytoplasm] + Cu2(+) [cytoplasm] => ADP [cytoplasm] + H+ [cytoplasm] + phosphate [cytoplasm] + Cu2(+) [Golgi]. Copper-transporting ATPase (EC 3.6.3.54) (Cu(2+)-ATPase), encoded by A0A0L8RPK8_SACEU. NOTES: added after new annotation (PR #142)
- ATP [mitochondrion] + H2O [mitochondrion] + porphyrin [mitochondrion] => ADP [mitochondrion] + H+ [mitochondrion] + phosphate [mitochondrion] + porphyrin [cytoplasm]. Iron-sulfur clusters transporter ATM1, mitochondrial, encoded by A0A0L8RDX4_SACEU. NOTES: added after new annotation (PR #142)
- ADP [mitochondrion] + H+ [mitochondrion] + phosphate [mitochondrion] + porphyrin [cytoplasm] => ATP [mitochondrion] + H2O [mitochondrion] + porphyrin [mitochondrion]. Iron-sulfur clusters transporter ATM1, mitochondrial (reversible), encoded by A0A0L8RDX4_SACEU. NOTES: added after new annotation (PR #142)
- glycerol 2-phosphate(2-) [extracellular] => glycerol 2-phosphate(2-) [cytoplasm]. glycerol 2-phosphate(2-) transport, no gene assigned. NOTES: added after the Biolog update (PR #149); bigg:EX_glyc2p_e;glycerol 2-phosphate(2-)_P Source
- H2O + glycerol 2-phosphate(2-) => glycerol + phosphate in the cytoplasm. Glycerol-2-phosphate phosphohydrolase (EC 3.1.3.19), no gene assigned. NOTES: added after the Biolog update (PR #149); rhea:13105;glycerol 2-phosphate(2-)_P Source
- glycerol 2-phosphate(2-) [cytoplasm] => glycerol 2-phosphate(2-) [extracellular]. glycerol 2-phosphate(2-) transport (reversible), no gene assigned. NOTES: added after the Biolog update (PR #149); bigg:EX_glyc2p_e;glycerol 2-phosphate(2-)_P Source
- H+ [extracellular] + O-phospho-L-threonine [extracellular] => H+ [cytoplasm] + O-phospho-L-threonine [cytoplasm]. L-Threonine phosphate transport in via proton symport, no gene assigned. NOTES: added after the Biolog update (PR #149); seed:rxn11407;O-phospho-L-threonine_P Source
- H2O + O-phospho-L-threonine => L-threonine + phosphate in the cytoplasm. acid phosphatase / phosphotransferase (EC 3.1.3.-), no gene assigned. NOTES: added after the Biolog update (PR #149); rhea:30579;O-phospho-L-threonine_P Source
- H+ [cytoplasm] + O-phospho-L-threonine [cytoplasm] => H+ [extracellular] + O-phospho-L-threonine [extracellular]. L-Threonine phosphate transport in via proton symport (reversible), no gene assigned. NOTES: added after the Biolog update (PR #149); seed:rxn11407;O-phospho-L-threonine_P Source
- H2O + guanosine 2'-monophosphate => guanosine + phosphate in the cytoplasm. alkaline phosphatase (EC 3.1.3.-), no gene assigned. NOTES: added after the Biolog update (PR #149); metacyc:RXN-14512;guanosine 2'-monophosphate_P Source
- H+ [extracellular] + guanosine 2'-monophosphate [extracellular] => H+ [cytoplasm] + guanosine 2'-monophosphate [cytoplasm]. Guanosine transport via proton symport, no gene assigned. NOTES: added after the Biolog update (PR #149); guanosine 2'-monophosphate_P Source
- H+ [cytoplasm] + guanosine 2'-monophosphate [cytoplasm] => H+ [extracellular] + guanosine 2'-monophosphate [extracellular]. Guanosine transport via proton symport (reversible), no gene assigned. NOTES: added after the Biolog update (PR #149); guanosine 2'-monophosphate_P Source
- H2O + 3'-GMP => guanosine + phosphate in the cytoplasm. Guanosine 3'-phosphate phosphohydrolase (EC 3.1.3.6), no gene assigned. NOTES: added after the Biolog update (PR #149); rhea:27862;3'-GMP_P Source
- H+ [extracellular] + 3'-GMP [extracellular] => H+ [cytoplasm] + 3'-GMP [cytoplasm]. Guanosine transport via proton symport(for 3'-GMP), no gene assigned. NOTES: added after the Biolog update (PR #149); 3'-GMP_P Source
- H+ [cytoplasm] + 3'-GMP [cytoplasm] => H+ [extracellular] + 3'-GMP [extracellular]. Guanosine transport via proton symport(for 3'-GMP) (reversible), no gene assigned. NOTES: added after the Biolog update (PR #149); 3'-GMP_P Source
- H+ [extracellular] + 2-phosphoglycolate [extracellular] => H+ [cytoplasm] + 2-phosphoglycolate [cytoplasm]. 2-Phosphoglycolate transport in/out via proton symport, no gene assigned. NOTES: added after the Biolog update (PR #149); seed:rxn05473;2-phosphoglycolate_P Source
- H+ [cytoplasm] + 2-phosphoglycolate [cytoplasm] => H+ [extracellular] + 2-phosphoglycolate [extracellular]. 2-Phosphoglycolate transport in/out via proton symport (reversible), no gene assigned. NOTES: added after the Biolog update (PR #149); seed:rxn05473;2-phosphoglycolate_P Source
- H2O + cysteamine S-phosphate => phosphate + cysteamine in the cytoplasm. alkaline phosphatase (EC 3.1.3.-), no gene assigned. NOTES: added after the Biolog update (PR #149); rhea:37251;cysteamine S-phosphate_P Source
- oxygen + cysteamine => H+ + hypotaurine in the cytoplasm. Cysteamine:oxygen oxidoreductase (EC 1.13.11.19), no gene assigned. NOTES: added after the Biolog update (PR #149); rhea:14409;cysteamine S-phosphate_P Source
- H2O + NAD + hypotaurine => H+ + NADH + taurine in the cytoplasm. hypotaurine:NAD+ oxidoreductase (EC 1.8.1.3), no gene assigned. NOTES: added after the Biolog update (PR #149); rhea:17385;cysteamine S-phosphate_P Source
- H+ [cytoplasm] + cysteamine [cytoplasm] => H+ [extracellular] + cysteamine [extracellular]. Cysteamine transport via proton antiport (reversible), no gene assigned. NOTES: added after the Biolog update (PR #149); seed:rxn12622;cysteamine S-phosphate_P Source
- H+ [extracellular] + cysteamine [extracellular] => H+ [cytoplasm] + cysteamine [cytoplasm]. Cysteamine transport via proton antiport, no gene assigned. NOTES: added after the Biolog update (PR #149); seed:rxn12622;cysteamine S-phosphate_P Source
- cysteamine S-phosphate [extracellular] => cysteamine S-phosphate [cytoplasm]. cysteamine S-phosphate transport via proton symport, no gene assigned. NOTES: added after the Biolog update (PR #149); cysteamine S-phosphate_P Source
- cysteamine S-phosphate [cytoplasm] => cysteamine S-phosphate [extracellular]. cysteamine S-phosphate transport via proton symport (reversible), no gene assigned. NOTES: added after the Biolog update (PR #149); cysteamine S-phosphate_P Source
- H2O + uridine 2'-phosphate => phosphate + uridine in the cytoplasm. alkaline phosphatase (EC 3.1.3.-), no gene assigned. NOTES: added after the Biolog update (PR #149); rhea:37355;uridine 2'-phosphate_P Source
- H+ [extracellular] + uridine 2'-phosphate [extracellular] => H+ [cytoplasm] + uridine 2'-phosphate [cytoplasm]. Uridine 2'-phosphate transport in via proton symport, no gene assigned. NOTES: added after the Biolog update (PR #149); seed:rxn11403;uridine 2'-phosphate_P Source
- H+ [cytoplasm] + uridine 2'-phosphate [cytoplasm] => H+ [extracellular] + uridine 2'-phosphate [extracellular]. Uridine 2'-phosphate transport in via proton symport (reversible), no gene assigned. NOTES: added after the Biolog update (PR #149); seed:rxn11403;uridine 2'-phosphate_P Source
- H2O + 3'-UMP => phosphate + uridine in the cytoplasm. Uridine 3'-monophosphate phosphohydrolase (EC 3.1.3.6), no gene assigned. NOTES: added after the Biolog update (PR #149); rhea:27890;3'-UMP_P Source
- H+ [extracellular] + 3'-UMP [extracellular] => H+ [cytoplasm] + 3'-UMP [cytoplasm]. 3'-UMP transport in via proton symport, no gene assigned. NOTES: added after the Biolog update (PR #149); seed:rxn05480;3'-UMP_P Source
- H+ [cytoplasm] + 3'-UMP [cytoplasm] => H+ [extracellular] + 3'-UMP [extracellular]. 3'-UMP transport in via proton symport (reversible), no gene assigned. NOTES: added after the Biolog update (PR #149); seed:rxn05480;3'-UMP_P Source
- H+ [extracellular] + Gly-Met [extracellular] => H+ [cytoplasm] + Gly-Met [cytoplasm]. Gly-Met transport via proton symport, encoded by A0A0L8RHU6_SACEU or A0A0L8RG23_SACEU. NOTES: added after the Biolog update (PR #149); seed:rxn12552;Gly-Met_N Source
- H+ [cytoplasm] + Gly-Met [cytoplasm] => H+ [vacuole] + Gly-Met [vacuole]. Gly-Met transport via proton symport, no gene assigned. NOTES: added after the Biolog update (PR #149); seed:rxn12552;Gly-Met_N Source
- H2O + Gly-Met => L-methionine + L-glycine in the vacuole. dipeptidase (EC 3.4.13.18), no gene assigned. NOTES: added after the Biolog update (PR #149); rhea:37323;Gly-Met_N Source
- H+ [vacuole] + Gly-Met [vacuole] => H+ [cytoplasm] + Gly-Met [cytoplasm]. Gly-Met transport via proton symport (reversible), no gene assigned. NOTES: added after the Biolog update (PR #149); seed:rxn12552;Gly-Met_N Source
- H+ [cytoplasm] + Gly-Met [cytoplasm] => H+ [extracellular] + Gly-Met [extracellular]. Gly-Met transport via proton symport (reversible), encoded by A0A0L8RHU6_SACEU or A0A0L8RG23_SACEU. NOTES: added after the Biolog update (PR #149); seed:rxn12552;Gly-Met_N Source
- N-phosphocreatine => phosphate + creatinine in the cytoplasm. R07420, no gene assigned. NOTES: added after the Biolog update (PR #149); seed:rxn05129;N-phosphocreatine_P Source
- H+ [cytoplasm] + creatinine [cytoplasm] => H+ [extracellular] + creatinine [extracellular]. creatinine transport (reversible), no gene assigned. NOTES: added after the Biolog update (PR #149); N-phosphocreatine_P Source
- H+ [extracellular] + creatinine [extracellular] => H+ [cytoplasm] + creatinine [cytoplasm]. creatinine transport, no gene assigned. NOTES: added after the Biolog update (PR #149); N-phosphocreatine_P Source
- H+ [extracellular] + N-phosphocreatine [extracellular] => H+ [cytoplasm] + N-phosphocreatine [cytoplasm]. N-phosphocreatine transport, no gene assigned. NOTES: added after the Biolog update (PR #149); N-phosphocreatine_P Source
- H+ [cytoplasm] + N-phosphocreatine [cytoplasm] => H+ [extracellular] + N-phosphocreatine [extracellular]. N-phosphocreatine transport (reversible), no gene assigned. NOTES: added after the Biolog update (PR #149); N-phosphocreatine_P Source
- H2O + O(4)-phospho-L-tyrosine => L-tyrosine + phosphate in the cytoplasm. acid phosphatase / phosphotransferase, no gene assigned. NOTES: added after the Biolog update (PR #149); rhea:30863;O(4)-phospho-L-tyrosine_P Source
- H+ [extracellular] + triphosphate [extracellular] => H+ [cytoplasm] + triphosphate [cytoplasm]. Tripolyphosphate transport in via proton symport, no gene assigned. NOTES: added after the Biolog update (PR #149); seed:rxn05717;triphosphate_P Source
- H+ [cytoplasm] + triphosphate [cytoplasm] => H+ [extracellular] + triphosphate [extracellular]. Tripolyphosphate transport in via proton symport (reversible), no gene assigned. NOTES: added after the Biolog update (PR #149); seed:rxn05717;triphosphate_P Source
- H2O + cytidine 2'-phosphate => cytidine + phosphate in the cytoplasm. alkaline phosphatase (EC 3.1.3.-), no gene assigned. NOTES: added after the Biolog update (PR #149); rhea:37351;cytidine 2'-phosphate_P Source
- H+ [extracellular] + cytidine 2'-phosphate [extracellular] => H+ [cytoplasm] + cytidine 2'-phosphate [cytoplasm]. Cytidine- 2'- Monophosphate transport in via proton symport, no gene assigned. NOTES: added after the Biolog update (PR #149); seed:rxn05724;cytidine 2'-phosphate_P Source